icosapentaenoate biosynthesis III (8-desaturase, mammals) in Undaria pinnatifida
Subsystem of phaeogem Undaria pinnatifida, a genome-scale metabolic model of Undaria pinnatifida. It holds 4 reactions and 16 genes.

- malonyl-CoA + α-linolenoyl-CoA + H+ -> (11Z,14Z,17Z)-3-oxoicosatrienoyl-CoA + CoA + CO2 in the cytosol. RXN-13441, encoded by (UNPIN0294CG0160) or (UNPIN0162CG0120) or (UNPIN0726CG0070) or (UNPIN0427CG0090) or (UNPIN0469CG0130) or (UNPIN0036CG0060) or (UNPIN0726CG0070 and UNPIN0726CG0080) or (UNPIN0726CG0080).
- (11Z,14Z,17Z)-3-oxoicosatrienoyl-CoA + NAD(P)H + H+ -> (3R,11Z,14Z,17Z)-3-hydroxyicosatrienoyl-CoA + NAD(P)+ in the cytosol. RXN-12994, encoded by (UNPIN0238CG0120 and UNPIN0238CG0130) or (UNPIN0223CG0030) or (UNPIN0253CG0310) or (UNPIN0223CG0020).
- (3R,11Z,14Z,17Z)-3-hydroxyicosatrienoyl-CoA -> (2E,11Z,14Z,17Z)-icosatetraenoyl-CoA + H2O in the cytosol. RXN-13001, encoded by (UNPIN0567CG0010) or (UNPIN2912CG0030).
- (2E,11Z,14Z,17Z)-icosatetraenoyl-CoA + NADH + H+ -> (11Z,14Z,17Z)-icosatrienoyl-CoA + NAD+ in the cytosol. RXN-12997, encoded by (UNPIN0131CG0130) or (UNPIN0419CG0050).

Genes: UNPIN0238CG0120, UNPIN0238CG0130, UNPIN0223CG0030, UNPIN0253CG0310, UNPIN0223CG0020, UNPIN0131CG0130, UNPIN0419CG0050, UNPIN0567CG0010, UNPIN2912CG0030, UNPIN0294CG0160, UNPIN0162CG0120, UNPIN0726CG0070, UNPIN0427CG0090, UNPIN0469CG0130, UNPIN0036CG0060, UNPIN0726CG0080